Pyridoxal 5'-phosphate biosynthesis in Gottschalkia acidurici 9a

Class: Cofactor biosynthesis. Proteins placed by automatic annotation (unreviewed entries).

Member: pyridoxal 5'-phosphate synthase (glutamine hydrolyzing) (EC 4.3.3.6). Genes: pdxS (Curi_c17780, K0B1E5)
  aldehydo-D-ribose 5-phosphate + D-glyceraldehyde 3-phosphate + L-glutamine = pyridoxal 5'-phosphate + L-glutamate + phosphate + 3 H2O + H(+) [RHEA:31507]
